Organism: Saccharothrix australiensis. Proteins placed by automatic annotation (unreviewed entries).

Sub-pathway: 2-hydroxy-3-oxobutyl phosphate from D-ribulose 5-phosphate
Step 1 of 1: 3,4-dihydroxy-2-butanone-4-phosphate synthase (EC 4.1.99.12); GTP cyclohydrolase II (EC 3.5.4.25). Genes: ribBA (C8E97_5080, A0A495W3T4)
  D-ribulose 5-phosphate = (2S)-2-hydroxy-3-oxobutyl phosphate + formate + H(+) [RHEA:18457]
  GTP + 4 H2O = 2,5-diamino-6-hydroxy-4-(5-phosphoribosylamino)-pyrimidine + formate + 2 phosphate + 3 H(+) [RHEA:23704]

Sub-pathway: 5-amino-6-(D-ribitylamino)uracil from GTP
Step 2 of 4: diaminohydroxyphosphoribosylaminopyrimidine deaminase (EC 3.5.4.26); 5-amino-6-(5-phosphoribosylamino)uracil reductase (EC 1.1.1.193). Genes: C8E97_4072 (A0A495W1Y1), C8E97_5082 (A0A495W6W2)
  2,5-diamino-6-hydroxy-4-(5-phosphoribosylamino)-pyrimidine + H2O + H(+) = 5-amino-6-(5-phospho-D-ribosylamino)uracil + NH4(+) [RHEA:21868]
  5-amino-6-(5-phospho-D-ribitylamino)uracil + NADP(+) = 5-amino-6-(5-phospho-D-ribosylamino)uracil + NADPH + H(+) [RHEA:17845]

Sub-pathway: riboflavin from 2-hydroxy-3-oxobutyl phosphate and 5-amino-6-(D-ribitylamino)uracil
Step 1 of 2: 6,7-dimethyl-8-ribityllumazine synthase (EC 2.5.1.78). Genes: ribH (C8E97_5079, A0A495W5H8)
  (2S)-2-hydroxy-3-oxobutyl phosphate + 5-amino-6-(D-ribitylamino)uracil = 6,7-dimethyl-8-(1-D-ribityl)lumazine + phosphate + 2 H2O + H(+) [RHEA:26152]

Pathway: riboflavin biosynthesis (cofactor biosynthesis) in Saccharothrix australiensis.
